Pathway: Efferocytosis - Pantherophis guttatus (corn snake)
KEGG pathway pgut04148
Organism: Pantherophis guttatus (corn snake) (Eukaryotes > Animals > Reptiles > Squamata)
Projected from a reference pathway through KEGG orthologs, so not all of it need apply to this organism.
Class: Cellular Processes > Transport and catabolism

Interactions and regulation (reference wiring, genes placed by orthology)
* CASP3 activates XKR9/XKR6/XKR4.
* CASP3 inhibits ATP8A2 group (ATP8A2, ATP8A1, ATP11A, ATP11B, ATP11C, 117669960 [DRS2]).
* XKR9/XKR6/XKR4 binds BSG.
* XKR9/XKR6/XKR4 changes state to Phosphatidylserine.
* Phosphatidylserine binds MFGE8, GAS6, PROS1, ADGRB1, 117654787 [HAVCR2] and STAB1/STAB2.
* MFGE8 binds ITGAV.
* ITGAV binds ITGB3/ITGB5.
* ITGB3/ITGB5 binds PTK2.
* PTK2 phosphorylates BCAR1.
* BCAR1 binds CRK/CRKL/117666753 [CRK].
* CRK/CRKL/117666753 [CRK] activates DOCK1 by binding.
* DOCK1 activates RAC1.
* RAC1 activates ABCA1.
* GAS6 binds MERTK, AXL and TYRO3.
* MERTK indirectly activates MAPK3/MAPK1.
* MAPK3/MAPK1 indirectly induces expression of PTGS2 and ATP2A3/ATP2A1/ATP2A2.
* PTGS2 indirectly activates Prostaglandin E2.
* Prostaglandin E2 activates PTGER2/PTGER4.
* PTGER2/PTGER4 indirectly activates CREB1.
* CREB1 induces expression of TGFB1.
* ATP2A3/ATP2A1/ATP2A2 indirectly inhibits CAMK2A group (CAMK2A, CAMK2G, CAMK2B, CAMK2D).
* CAMK2A group phosphorylates MAPK13 group (MAPK13, MAPK14, MAPK12, MAPK11).
* MAPK13 group phosphorylates MAPKAPK2.
* MAPKAPK2 changes state to ALOX5 (phosphorylation).
* PROS1 binds MERTK and TYRO3.
* 117654787 [HAVCR2] activates RAC1.
* ATP8A2 group binds CDC50B/CDC50A.
* ATP8A2 group changes state to Phosphatidylserine.
* ATP binds P2RY2/P2RY6/P2RY12.
* UTP binds P2RY2/P2RY6/P2RY12.
* Sphingosine 1-phosphate binds S1PR1.
* S1PR1 activates NFATC2 group (NFATC2, NFATC1, NFATC3, NFATC4).
* NFATC2 group induces expression of HIF1A/ARNT.
* THBS1 binds 117656608 [CD36]/117677563 [CD36]/117677566 [CD36].
* 117656608 [CD36]/117677563 [CD36]/117677566 [CD36] indirectly activates MAP2K1/MAP2K2.
* MAP2K1/MAP2K2 phosphorylates MAPK3/MAPK1.
* ANO3 group (ANO3, ANO4, ANO5, ANO7, ANO9, 117654729 [ANO7]) changes state to Phosphatidylserine.
* CALR/CALR3/117664222 [CALR] binds LRP1 and C1QA/C1QB/C1QC.
* C1QA/C1QB/C1QC binds LRP1.
* CD47 binds 117659383 [SIRPA_B1_G].
* 117659383 [SIRPA_B1_G] activates PTPN6, PTPN11/117658751 [PTPN11]/117672263 [PTPN11] and PECAM1.
* PECAM1 activates PTPN6.
* PECAM1 binds PECAM1.
* EPOR activates JAK2.
* JAK2 phosphorylates MAPK3/MAPK1.
* MAPK3/MAPK1 activates CEBPB.
* CEBPB induces expression of PPARG.
* PPARG binds RXRA.
* PPARG induces expression of MERTK, GAS6, MFGE8 and 117656608 [CD36]/117677563 [CD36]/117677566 [CD36].
* CX3CR1 indirectly induces expression of MERTK.
* ADAM17 group (ADAM17, ADAM10, 117668650 [ADAM10], 132711241 [ADAM9]) inhibits MERTK.
* MEGF10/MEGF11 binds C1QA/C1QB/C1QC.
* RAB5A/RAB5B/RAB5C binds TGFBRAP1 group (TGFBRAP1, VPS8, VPS11, VPS16, VPS18, VPS33A).
* S-Adenosyl-L-methionine activates DNMT3A.
* DNMT3A indirectly inhibits DUSP4 group (DUSP4, DUSP8, DUSP2, DUSP7, DUSP5, DUSP16).
* DUSP4 group inhibits MAPK3/MAPK1.
* NAD+ activates SIRT1.
* SIRT1 activates PBX1.
* PBX1 induces expression of IL10.
* SLC66A1 changes state to L-Arginine.
* VPS11 group (VPS11, VPS16, VPS18, VPS33A, VPS39, VPS41) binds RAB7A/RAB7B/117675515 [RAB7A].
* 117660047 [LIPA]/117670628 [LIPA]/117673149 [LIPA] activates NR1H3/NR1H2 and PPARG.
* NR1H3/NR1H2 induces expression of ABCA1 and TGFB1.
* PLA2G15 activates PPARG.

Genes
* UQCRFS1 (117670513): cytochrome b-c1 complex subunit Rieske, mitochondrial [K00411; EC 7.1.1.8]
* ALOX5 (117661247): polyunsaturated fatty acid 5-lipoxygenase isoform X1 [K00461; EC 1.13.11.34]
* 117660047: putative lysosomal acid lipase\/cholesteryl ester hydrolase [K01052; EC 3.1.1.13]
* 117670628: lipase member K [K01052; EC 3.1.1.13]
* 117673149: lysosomal acid lipase\/cholesteryl ester hydrolase-like isoform X1 [K01052; EC 3.1.1.13]
* 117667558: caspase-1-like isoform X1 [K01370; EC 3.4.22.36]
* 117667559: caspase-1-like [K01370; EC 3.4.22.36]
* ARG2 (117665565): arginase-2, mitochondrial isoform X1 [K01476; EC 3.5.3.1]
* ODC1 (117674225): ornithine decarboxylase [K01581; EC 4.1.1.17]
* CASP3 (117654566): caspase-3 [K02187; EC 3.4.22.56]
* PANX1 (117660546): pannexin-1 [K03443]
* PROS1 (117663407): protein S [K03908]
* C1QA (117657999): LOW QUALITY PROTEIN: complement C1q subcomponent subunit A-like [K03986]
* C1QB (117657666): LOW QUALITY PROTEIN: complement C1q subcomponent subunit B-like [K03987]
* C1QC (132709818): complement C1q subcomponent subunit C [K03988]
* CX3CR1 (117673503): CX3C chemokine receptor 1 [K04192]
* PTGER2 (117675069): prostaglandin E receptor 2 [K04259]
* PTGER4 (117679143): prostaglandin E receptor 4 [K04261]
* P2RY2 (117678075): P2Y purinoceptor 2 [K04269]
* P2RY6 (117657661): P2Y purinoceptor 6 [K04272]
* S1PR1 (117677268): sphingosine 1-phosphate receptor 1 [K04288]
* P2RY12 (117678279): P2Y purinoceptor 12 [K04298]
* MAP2K1 (117676177): dual specificity mitogen-activated protein kinase kinase 1 [K04368; EC 2.7.12.2]
* MAP2K2 (117656242): dual specificity mitogen-activated protein kinase kinase 2 [K04369; EC 2.7.12.2]
* MAPK3 (117666745): mitogen-activated protein kinase 3 [K04371; EC 2.7.11.24]
* MAPK1 (117676368): mitogen-activated protein kinase 1 [K04371; EC 2.7.11.24]
* RAC1 (117678086): ras-related C3 botulinum toxin substrate 1 [K04392]
* 117677061: caspase-3-like [K04397; EC 3.4.22.60]
* CASP7 (117678719): caspase-7 isoform X1 [K04397; EC 3.4.22.60]
* 117666753: C-crk adapter molecule crk [K04438]
* CRK (117669767): C-crk adapter molecule crk [K04438]
* CRKL (117677953): C-crk adapter molecule crk [K04438]
* MAPK13 (117664010): mitogen-activated protein kinase 13 [K04441; EC 2.7.11.24]
* MAPK14 (117664013): mitogen-activated protein kinase 14 isoform X1 [K04441; EC 2.7.11.24]
* MAPK12 (117667650): mitogen-activated protein kinase 12 isoform X1 [K04441; EC 2.7.11.24]
* MAPK11 (117667674): mitogen-activated protein kinase 11 [K04441; EC 2.7.11.24]
* MAPKAPK2 (117663862): MAP kinase-activated protein kinase 2 [K04443; EC 2.7.11.1]
* NFATC1 (117672572): nuclear factor of activated T-cells, cytoplasmic 1 isoform X1 [K04446]
* JAK2 (117661493): tyrosine-protein kinase JAK2 [K04447; EC 2.7.10.2]
* DUSP4 (117661743): dual specificity protein phosphatase 4 isoform X1 [K04459; EC 3.1.3.16, 3.1.3.48]
* DUSP8 (117665214): dual specificity protein phosphatase 8 isoform X1 [K04459; EC 3.1.3.16, 3.1.3.48]
* DUSP2 (117673391): dual specificity protein phosphatase 2 [K04459; EC 3.1.3.16, 3.1.3.48]
* DUSP7 (117678365): dual specificity protein phosphatase 7 [K04459; EC 3.1.3.16, 3.1.3.48]
* DUSP5 (117678693): dual specificity protein phosphatase 5 [K04459; EC 3.1.3.16, 3.1.3.48]
* DUSP16 (117678887): dual specificity protein phosphatase 16 [K04459; EC 3.1.3.16, 3.1.3.48]
* CAMK2A (117655220): calcium/calmodulin-dependent protein kinase type II subunit alpha isoform X3 [K04515; EC 2.7.11.17]
* CAMK2G (117676103): calcium/calmodulin-dependent protein kinase type II subunit gamma isoform X1 [K04515; EC 2.7.11.17]
* CAMK2B (117677048): calcium/calmodulin-dependent protein kinase type II subunit beta isoform X1 [K04515; EC 2.7.11.17]
* CAMK2D (117679961): calcium/calmodulin-dependent protein kinase type II subunit delta isoform X1 [K04515; EC 2.7.11.17]
* LRP1 (117666530): prolow-density lipoprotein receptor-related protein 1 isoform X1 [K04550]
* ADGRB1 (117666970): adhesion G protein-coupled receptor B1 [K04596]
* SPHK1 (117660473): sphingosine kinase 1 [K04718; EC 2.7.1.91]
* SPHK2 (117666718): sphingosine kinase 2 [K04718; EC 2.7.1.91]
* EPOR (117675643): erythropoietin receptor [K05079]
* AXL (117677592): LOW QUALITY PROTEIN: tyrosine-protein kinase receptor UFO [K05115; EC 2.7.10.1]
* TYRO3 (117665654): tyrosine-protein kinase receptor TYRO3 [K05116; EC 2.7.10.1]
* MERTK (117671580): tyrosine-protein kinase Mer [K05117; EC 2.7.10.1]
* IL10 (117664383): interleukin 10 [K05443]
* GAS6 (117666524): growth arrest-specific 6 [K05464]
* ABCA1 (117661626): phospholipid-transporting ATPase ABCA1 [K05641]
* PTPN6 (117661828): tyrosine-protein phosphatase non-receptor type 6 isoform X1 [K05697; EC 3.1.3.48]
* PTK2 (117676523): focal adhesion kinase 1 isoform X1 [K05725; EC 2.7.10.2]
* BCAR1 (117670420): breast cancer anti-estrogen resistance 1 [K05726]
* ATP2A3 (117667500): sarcoplasmic\/endoplasmic reticulum calcium ATPase 3 [K05853; EC 7.2.2.10]
* ATP2A1 (117669146): sarcoplasmic\/endoplasmic reticulum calcium ATPase 1 isoform X1 [K05853; EC 7.2.2.10]
* ATP2A2 (117672205): sarcoplasmic\/endoplasmic reticulum calcium ATPase 2 isoform X1 [K05853; EC 7.2.2.10]
* CREB1 (117673970): cyclic AMP-responsive element-binding protein 1 isoform X1 [K05870]
* ADAM17 (117674213): disintegrin and metalloproteinase domain-containing protein 17 [K06059; EC 3.4.24.86]
* PLA2G15 (117670368): phospholipase A2 group XV [K06129; EC 3.1.1.5]
* 117656608: platelet glycoprotein 4-like [K06259]
* 117677563: platelet glycoprotein 4-like isoform X1 [K06259]
* 117677566: platelet glycoprotein 4-like [K06259]
* CD47 (117663092): CD47 antigen (Rh-related antigen, integrin-associated signal transducer) [K06266]
* CD24 (117660819): CD24 antigen [K06469]
* PECAM1 (117662901): platelet/endothelial cell adhesion molecule [K06471]
* ITGAV (117672416): integrin alpha-V [K06487]
* ITGB3 (117664728): integrin beta-3 isoform X1 [K06493]
* BSG (117668635): basigin isoform X1 [K06535]
* 117659383: signal-regulatory protein beta-1-like [K06551]
* ITGB5 (117669017): integrin beta-5 [K06588]
* ADAM10 (117660950): disintegrin and metalloproteinase domain-containing protein 10 isoform X1 [K06704; EC 3.4.24.81]
* 117668650: disintegrin and metalloproteinase domain-containing protein 10-like isoform X1 [K06704; EC 3.4.24.81]
* 132711241: disintegrin and metalloproteinase domain-containing protein 32-like [K06834; EC 3.4.24.-]
* 117658751: LOW QUALITY PROTEIN: tyrosine-protein phosphatase non-receptor type 11-like [K07293; EC 3.1.3.48]
* 117672263: tyrosine-protein phosphatase non-receptor type 11 [K07293; EC 3.1.3.48]
* PTPN11 (132708914): tyrosine-protein phosphatase non-receptor type 11 [K07293; EC 3.1.3.48]
* SLC2A1 (117669651): MFS transporter, SP family, solute carrier family 2 (facilitated glucose transporter), member 1 [K07299]
* RAB14 (117665097): ras-related protein Rab-14 [K07881]
* RAB5A (117655132): ras-related protein Rab-5A [K07887]
* RAB5B (117662886): ras-related protein Rab-5B [K07888]
* RAB5C (117664590): ras-related protein Rab-5C [K07889]
* RAB7A (117673843): ras-related protein Rab-7a [K07897; EC 3.6.5.2]
* 117675515: ras-related protein Rab-7a-like isoform X1 [K07897; EC 3.6.5.2]
* RAB7B (117663871): ras-related protein Rab-7b [K07898]
* 117664222: calreticulin-like [K08057]
* CALR (117675626): calreticulin [K08057]
* CALR3 (117677401): calreticulin-3 [K08057]
* SLC16A1 (117663811): monocarboxylate transporter 1 [K08179]
* HIF1A (117675156): hypoxia-inducible factor 1-alpha [K08268]
* GPR132 (117666156): G protein-coupled receptor 132 [K08426]
* RXRA (117671319): retinoic acid receptor RXR-alpha isoform X1 [K08524]
* PPARG (117677749): peroxisome proliferator-activated receptor gamma isoform X1 [K08530]
* NR1H2 (117664433): oxysterols receptor LXR-beta isoform X1 [K08535]
* NR1H3 (117665533): oxysterols receptor LXR-alpha [K08536]
* CPT1C (117664451): carnitine O-palmitoyltransferase 1, brain isoform isoform X1 [K08765; EC 2.3.1.21]
* CPT1A (117665162): carnitine O-palmitoyltransferase 1, liver isoform isoform X1 [K08765; EC 2.3.1.21]
* ARNT (117670135): aryl hydrocarbon receptor nuclear translocator isoform X1 [K09097]
* PBX1 (117661236): pre-B-cell leukemia transcription factor 1 isoform X1 [K09355]
* CEBPB (117663559): CCAAT\/enhancer-binding protein beta [K10048]
* CH25H (117673144): cholesterol 25-hydroxylase [K10223; EC 1.14.99.38]
* 117673145: cholesterol 25-hydroxylase-like protein [K10223; EC 1.14.99.38]
* SIRT1 (117678012): NAD-dependent protein deacetylase sirtuin-1 [K11411; EC 2.3.1.286]
* PTGS2 (117661093): prostaglandin G\/H synthase 2 [K11987; EC 1.14.99.1]
* SGK1 (117666282): serine/threonine-protein kinase Sgk1 isoform X1 [K13302; EC 2.7.11.1]
* TGFB1 (117677694): transforming growth factor beta-1 [K13375]
* DOCK1 (117676726): dedicator of cytokinesis protein 1 isoform X1 [K13708]
* ATP8A2 (117661582): phospholipid-transporting ATPase IB isoform X1 [K14802; EC 7.6.2.1]
* 117669960: phospholipid-transporting ATPase IA isoform X1 [K14802; EC 7.6.2.1]
* ATP8A1 (132711002): phospholipid-transporting ATPase IA isoform X1 [K14802; EC 7.6.2.1]
* THBS1 (117665703): thrombospondin-1 [K16857]
* MFGE8 (117669896): LOW QUALITY PROTEIN: lactadherin [K17253]
* NFATC2 (117674832): nuclear factor of activated T-cells, cytoplasmic 2 isoform X2 [K17332]
* NFATC3 (117670365): nuclear factor of activated T-cells, cytoplasmic 3 isoform X1 [K17333]
* NFATC4 (117662172): nuclear factor of activated T-cells, cytoplasmic 4 isoform X1 [K17334]
* DNMT3A (117667648): DNA (cytosine-5)-methyltransferase 3A isoform X1 [K17398; EC 2.1.1.37]
* STAB2 (117655730): stabilin-2 [K19013]
* STAB1 (117678311): stabilin-1 [K19020]
* ANO5 (117665413): anoctamin-5 [K19480]
* ANO3 (117665406): anoctamin-3 [K19498]
* ANO4 (117655577): anoctamin-4 [K19499]
* 117654729: anoctamin-7 [K19501]
* ANO7 (117678438): anoctamin-7 [K19501]
* ANO9 (117665154): anoctamin-9 [K19503]
* CPT1B (117672970): carnitine O-palmitoyltransferase 1, muscle isoform [K19523; EC 2.3.1.21]
* TGFBRAP1 (117666766): transforming growth factor-beta receptor-associated protein 1 [K20177]
* VPS8 (117678500): vacuolar protein sorting-associated protein 8 homolog [K20178]
* VPS11 (117670202): vacuolar protein sorting-associated protein 11 homolog [K20179]
* VPS16 (117659526): vacuolar protein sorting-associated protein 16 homolog [K20180]
* VPS18 (117665673): vacuolar protein sorting-associated protein 18 homolog isoform X1 [K20181]
* VPS33A (117672231): vacuolar protein sorting-associated protein 33A [K20182]
* VPS39 (117665638): vam6\/Vps39-like protein [K20183]
* VPS41 (117663437): vacuolar protein sorting-associated protein 41 homolog isoform X1 [K20184]
* 117654787: hepatitis A virus cellular receptor 2 [K20414]
* SLC66A1 (117678246): solute carrier family 66 (lysosomal lysine-arginine transporter), member 1 [K23678]
* MEGF10 (117661324): multiple epidermal growth factor-like domains protein 10 isoform X1 [K24068]
* MEGF11 (117676162): multiple epidermal growth factor-like domains protein 11 isoform X1 [K24068]
* XKR6 (117667713): XK-related protein 4/6/7 [K26811]
* XKR4 (117672800): XK-related protein 4/6/7 [K26811]
* XKR9 (117672418): XK-related protein 9 [K26814]
* ATP11A (117666334): phospholipid-transporting ATPase IH isoform X1 [K26934; EC 7.6.2.1]
* ATP11B (117678148): phospholipid-transporting ATPase IF isoform X1 [K26934; EC 7.6.2.1]
* ATP11C (117679565): phospholipid-transporting ATPase IG isoform X1 [K26934; EC 7.6.2.1]
* CDC50B (117670400): cell cycle control protein 50 [K26935]
* CDC50A (117674079): cell cycle control protein 50 [K26935]
